# Starch and sucrose metabolism - Methanocella conradii
KEGG pathway mez00500
Organism: Methanocella conradii (Prokaryotes > Archaea > Methanobacteriota > Methanocella)
Derived from the reference map by orthology, which does not show that the pathway is active here.
Class: Metabolism > Carbohydrate metabolism

Reactions:
- UDP-glucose => Amylose. UDP-glucose + Amylose <=> UDP + Amylose (R00292, EC 2.4.1.11). Catalysed by glycogen synthase: Mtc_2115, Mtc_0555.
- D-Glucose 1-phosphate <=> D-Glucose 6-phosphate (R08639, EC 5.4.2.2). Catalysed by phosphomannomutase / phosphoglucomutase: pgm-1 (Mtc_1252).
- alpha,alpha-Trehalose => D-Glucose. alpha,alpha-Trehalose + H2O <=> 2 D-Glucose (R00010, EC 3.2.1.28). Catalysed by alpha,alpha-trehalase: Mtc_0808.
- D-Glucose 6-phosphate <=> D-Fructose 6-phosphate (R00771, EC 5.3.1.9). Catalysed by glucose-6-phosphate isomerase, archaeal: gpi (Mtc_0169).
- Starch <=> Dextrin + Maltose (R02112, EC 3.2.1.1). Catalysed by alpha-amylase: Mtc_2113.
- Maltodextrin => Maltose. Maltodextrin + H2O <=> Maltose (R11262, EC 3.2.1.1). Catalysed by alpha-amylase: Mtc_2113.
